Valine, leucine, and isoleucine metabolism in Beijerinckia indica subsp indica ATCC 9039
Subsystem of EMBL GEMs Beijerinckia indica subsp indica ATCC 9039, a genome-scale metabolic model of Beijerinckia indica subsp indica ATCC 9039. It holds 18 reactions and 18 genes.
The model file names no subsystems; reactions are grouped by the subsystem or pathway that their identifiers have in BiGG, VMH, KEGG or MetaCyc, so a group may be only a fragment of its pathway.

- H2O + (S)-3-Hydroxyisobutyryl-CoA => Coenzyme A + H+ + 3-Hydroxy-2-methylpropanoate in the cytosol. 3-hydroxyisobutyryl-CoA hydrolase (EC 3.1.2.4), encoded by WP_012385186.1.
- Nicotinamide adenine dinucleotide + 3-Hydroxy-2-methylpropanoate => H+ + Nicotinamide adenine dinucleotide - reduced + (S)-Methylmalonate semialdehyde in the cytosol. 3-hydroxyisobutyrate dehydrogenase (EC 1.1.1.35), encoded by WP_012383623.1 or WP_012384773.1.
- H+ + 2 Pyruvate => (S)-2-Acetolactate + CO2 in the cytosol. Acetolactate synthase (EC 2.2.1.6), encoded by WP_012385382.1 and WP_041778776.1.
- (R)-2,3-Dihydroxy-3-methylbutanoate + Nicotinamide adenine dinucleotide phosphate <=> (S)-2-Acetolactate + H+ + Nicotinamide adenine dinucleotide phosphate - reduced in the cytosol. Ketol-acid reductoisomerase (2,3-dihydroxy-3-methylbutanoate) (EC 1.1.1.86), encoded by WP_012385380.1.
- O2 + 2 Isobutyryl-CoA => 2 H2O + 2 2-Methylprop-2-enoyl-CoA in the cytosol. Acyl CoA dehydrogenase  isobutyryl CoA (EC 1.3.99.2), encoded by WP_012383533.1.
- (R)-2,3-Dihydroxy-3-methylbutanoate => 3-Methyl-2-oxobutanoate + H2O in the cytosol. Dihydroxy-acid dehydratase (2,3-dihydroxy-3-methylbutanoate) (EC 4.2.1.9), encoded by WP_012385640.1 or WP_012385990.1 or WP_012386482.1.
- 3-Methyl-2-oxobutanoate + Acetyl-CoA + H2O => 3-Carboxy-3-hydroxy-4-methylpentanoate + Coenzyme A + H+ in the cytosol. 2-isopropylmalate synthase (EC 2.3.3.13), encoded by WP_012383606.1 or WP_012384894.1.
- 2-Isopropylmaleate + H2O <=> 3-Carboxy-3-hydroxy-4-methylpentanoate in the cytosol. 2-isopropylmalate hydratase (EC 4.2.1.33), encoded by WP_012386362.1 or (WP_012383230.1 and WP_012386362.1) or (WP_012386362.1 and WP_012386363.1).
- 2-Oxoglutarate + L-Valine <=> 3-Methyl-2-oxobutanoate + L-Glutamate in the cytosol. Valine transaminase (EC 2.6.1.6), encoded by WP_012386450.1.
- 2-Oxoglutarate + L-Isoleucine <=> (S)-3-Methyl-2-oxopentanoate + L-Glutamate in the cytosol. Isoleucine transaminase (EC 2.6.1.42), encoded by WP_012386450.1.
- 4-Methyl-2-oxopentanoate + L-Glutamate => 2-Oxoglutarate + L-Leucine in the cytosol. Leucine transaminase (irreversible) (EC 2.6.1.67), encoded by WP_012386450.1.
- 3-Carboxy-2-hydroxy-4-methylpentanoate + Nicotinamide adenine dinucleotide => 3-Carboxy-4-methyl-2-oxopentanoate + H+ + Nicotinamide adenine dinucleotide - reduced in the cytosol. 3-isopropylmalate dehydrogenase (EC 1.1.1.85), encoded by WP_012384181.1.
- 3-Carboxy-4-methyl-2-oxopentanoate + H+ => 4-Methyl-2-oxopentanoate + CO2 in the cytosol. 2-Oxo-4-methyl-3-carboxypentanoate decarboxylation (EC 1.1.1.85), spontaneous (no gene).
- 3-Carboxy-2-hydroxy-4-methylpentanoate <=> 2-Isopropylmaleate + H2O in the cytosol. 3-isopropylmalate dehydratase (EC 4.2.1.33), encoded by WP_012386362.1 or (WP_012383230.1 and WP_012386362.1) or (WP_012386362.1 and WP_012386363.1).
- L-Threonine => 2-Oxobutanoate + Ammonium in the cytosol. L-threonine deaminase (EC 4.3.1.19), encoded by WP_012386134.1.
- 2-Oxobutanoate + H+ + Pyruvate => (S)-2-Aceto-2-hydroxybutanoate + CO2 in the cytosol. 2-aceto-2-hydroxybutanoate synthase (EC 2.2.1.6), encoded by WP_012385382.1 and WP_041778776.1.
- (S)-2-Aceto-2-hydroxybutanoate + H+ + Nicotinamide adenine dinucleotide phosphate - reduced <=> (R)-2,3-Dihydroxy-3-methylpentanoate + Nicotinamide adenine dinucleotide phosphate in the cytosol. Ketol-acid reductoisomerase (2-Acetolactate) (EC 1.1.1.86), encoded by WP_012385380.1.
- (R)-2,3-Dihydroxy-3-methylpentanoate => (S)-3-Methyl-2-oxopentanoate + H2O in the cytosol. Dihydroxy-acid dehydratase (2,3-dihydroxy-3-methylpentanoate) (EC 4.2.1.9), encoded by WP_012385640.1 or WP_012385990.1 or WP_012386482.1.